# Carbon fixation in photosynthetic organisms - Candidatus Planktophila versatilis
KEGG pathway pvs00710
Organism: Candidatus Planktophila versatilis (Prokaryotes > Bacteria > Actinomycetota > Planktophila)
Projected from a reference pathway through KEGG orthologs, so not all of it need apply to this organism.
Class: Metabolism > Energy metabolism

[CAM (Crassulacean acid metabolism), dark (module M00168, complete in this genome)]
1. Phosphoenolpyruvate + CO2 => Oxaloacetate. Orthophosphate + Oxaloacetate <=> H2O + Phosphoenolpyruvate + CO2 (R00345, EC 4.1.1.31). Catalysed by phosphoenolpyruvate carboxylase: A1sIA79_00585.
2. Oxaloacetate => (S)-Malate. (S)-Malate + NAD+ <=> Oxaloacetate + NADH + H+ (R00342, EC 1.1.1.37). Catalysed by malate dehydrogenase: A1sIA79_05170.

[Reductive pentose phosphate cycle (Calvin cycle) (module M00165, partly present)]
1. CO2 + D-Ribulose 1,5-bisphosphate => 3-Phospho-D-glycerate. Reaction R00024. No gene is listed for this step.
2. 3-Phospho-D-glycerate => 3-Phospho-D-glyceroyl phosphate. ATP + 3-Phospho-D-glycerate <=> ADP + 3-Phospho-D-glyceroyl phosphate (R01512, EC 2.7.2.3). Catalysed by phosphoglycerate kinase: A1sIA79_02880.
3. 3-Phospho-D-glyceroyl phosphate => D-Glyceraldehyde 3-phosphate. D-Glyceraldehyde 3-phosphate + Orthophosphate + NAD+ <=> 3-Phospho-D-glyceroyl phosphate + NADH + H+ (R01061, EC 1.2.1.12). Catalysed by glyceraldehyde 3-phosphate dehydrogenase (phosphorylating): A1sIA79_02875.
4. D-Glyceraldehyde 3-phosphate <=> Glycerone phosphate (R01015, EC 5.3.1.1). Catalysed by triosephosphate isomerase (TIM): A1sIA79_02885.
5. D-Glyceraldehyde 3-phosphate + Glycerone phosphate => D-Fructose 1,6-bisphosphate. D-Fructose 1,6-bisphosphate <=> Glycerone phosphate + D-Glyceraldehyde 3-phosphate (R01068, EC 4.1.2.13). Catalysed by fructose-bisphosphate aldolase, class II: A1sIA79_06235.
6. D-Fructose 1,6-bisphosphate => D-Fructose 6-phosphate. Reaction R00762. No gene is listed for this step.
7. D-Fructose 6-phosphate + D-Glyceraldehyde 3-phosphate <=> D-Erythrose 4-phosphate + D-Xylulose 5-phosphate (R01067, EC 2.2.1.1). Catalysed by transketolase: A1sIA79_02905.
8. D-Erythrose 4-phosphate + Glycerone phosphate => Sedoheptulose 1,7-bisphosphate. Sedoheptulose 1,7-bisphosphate <=> Glycerone phosphate + D-Erythrose 4-phosphate (R01829, EC 4.1.2.13). Catalysed by fructose-bisphosphate aldolase, class II: A1sIA79_06235.
9. From the product of step 7: D-Erythrose 4-phosphate + D-Fructose 6-phosphate => Sedoheptulose 7-phosphate + D-Glyceraldehyde 3-phosphate. Reaction R08575. No gene is listed for this step.
10. From the product of step 8: Sedoheptulose 1,7-bisphosphate => Sedoheptulose 7-phosphate. Reaction R01845. No gene is listed for this step.
11. Sedoheptulose 7-phosphate + D-Glyceraldehyde 3-phosphate <=> D-Ribose 5-phosphate + D-Xylulose 5-phosphate (R01641, EC 2.2.1.1). Catalysed by transketolase: A1sIA79_02905.
12. D-Ribose 5-phosphate <=> D-Ribulose 5-phosphate (R01056, EC 5.3.1.6). Catalysed by ribose 5-phosphate isomerase B: A1sIA79_04585.
13. From the product of step 11: D-Xylulose 5-phosphate => D-Ribulose 5-phosphate. D-Ribulose 5-phosphate <=> D-Xylulose 5-phosphate (R01529, EC 5.1.3.1). Catalysed by ribulose-phosphate 3-epimerase: A1sIA79_03320.
14. D-Ribulose 5-phosphate => D-Ribulose 1,5-bisphosphate. Reaction R01523. No gene is listed for this step.

[Further reactions]
  Pyruvate => Phosphoenolpyruvate. ATP + Pyruvate + Orthophosphate <=> AMP + Phosphoenolpyruvate + Diphosphate (R00206, EC 2.7.9.1). Catalysed by pyruvate, orthophosphate dikinase: A1sIA79_02275.

[Modules complete in this genome]
  CAM (Crassulacean acid metabolism), dark (M00168)
